Putrescine biosynthesis via L-ornithine pathway in Rhododendron williamsianum

Class: Amine and polyamine biosynthesis. Proteins placed by automatic annotation (unreviewed entries).

Sub-pathway: putrescine from L-ornithine
Step 1 of 1: ornithine decarboxylase (EC 4.1.1.17). Genes: C3L33_11207 (A0A6A4LHR9), C3L33_11206 (A0A6A4LKP4)
  L-ornithine + H(+) = putrescine + CO2 [RHEA:22964]
